Pathway: Peptidoglycan biosynthesis - Microbulbifer spongiae
KEGG pathway mspn00550
Organism: Microbulbifer spongiae (Prokaryotes > Bacteria > other Gammaproteobacteria > Microbulbifer)
Genes are placed on KEGG's reference pathway by orthology. The organism may not use every step.
Only part of this genome's gene assignments is listed here.
Class: Metabolism > Glycan biosynthesis and metabolism

## Reactions
- UDP-N-acetyl-alpha-D-glucosamine => UDP-N-acetyl-3-(1-carboxyvinyl)-D-glucosamine. Phosphoenolpyruvate + UDP-N-acetyl-alpha-D-glucosamine <=> UDP-N-acetyl-3-(1-carboxyvinyl)-D-glucosamine + Orthophosphate (R00660, EC 2.5.1.7). Catalysed by UDP-N-acetylglucosamine 1-carboxyvinyltransferase: murA (M8T91_04890).
- UDP-N-acetyl-3-(1-carboxyvinyl)-D-glucosamine => UDP-N-acetylmuramate. UDP-N-acetylmuramate + NAD+ <=> UDP-N-acetyl-3-(1-carboxyvinyl)-D-glucosamine + NADH + H+ (R03191, EC 1.3.1.98). Catalysed by UDP-N-acetylmuramate dehydrogenase: murB (M8T91_07980).
- UDP-N-acetylmuramate => UDP-N-acetylmuramoyl-L-alanine. ATP + UDP-N-acetylmuramate + L-Alanine <=> ADP + Orthophosphate + UDP-N-acetylmuramoyl-L-alanine (R03193, EC 6.3.2.8). Catalysed by UDP-N-acetylmuramate--alanine ligase: murC (M8T91_11945).
- UDP-N-acetylmuramoyl-L-alanine => UDP-N-acetylmuramoyl-L-alanyl-D-glutamate. ATP + UDP-N-acetylmuramoyl-L-alanine + D-Glutamate <=> ADP + Orthophosphate + UDP-N-acetylmuramoyl-L-alanyl-D-glutamate (R02783, EC 6.3.2.9). Catalysed by UDP-N-acetylmuramoylalanine--D-glutamate ligase: murD (M8T91_11960).
- UDP-N-acetylmuramoyl-L-alanyl-gamma-D-glutamyl-L-lysine + D-Alanyl-D-alanine => UDPMurNAc(oyl-L-Ala-D-gamma-Glu-L-Lys-D-Ala-D-Ala). ATP + UDP-N-acetylmuramoyl-L-alanyl-gamma-D-glutamyl-L-lysine + D-Alanyl-D-alanine <=> ADP + Orthophosphate + UDPMurNAc(oyl-L-Ala-D-gamma-Glu-L-Lys-D-Ala-D-Ala) (R04573, EC 6.3.2.10). Catalysed by UDP-N-acetylmuramoyl-tripeptide--D-alanyl-D-alanine ligase: murF (M8T91_11970).
- UDPMurNAc(oyl-L-Ala-D-gamma-Glu-L-Lys-D-Ala-D-Ala) + di-trans,poly-cis-Undecaprenyl phosphate => MurAc(oyl-L-Ala-D-gamma-Glu-L-Lys-D-Ala-D-Ala)-diphospho-undecaprenol. UDPMurNAc(oyl-L-Ala-D-gamma-Glu-L-Lys-D-Ala-D-Ala) + di-trans,poly-cis-Undecaprenyl phosphate <=> UMP + MurAc(oyl-L-Ala-D-gamma-Glu-L-Lys-D-Ala-D-Ala)-diphospho-undecaprenol (R05629, EC 2.7.8.13). Catalysed by phospho-N-acetylmuramoyl-pentapeptide-transferase: mraY (M8T91_11965).
- MurAc(oyl-L-Ala-D-gamma-Glu-L-Lys-D-Ala-D-Ala)-diphospho-undecaprenol => Undecaprenyl-diphospho-N-acetylmuramoyl-(N-acetylglucosamine)-L-alanyl-gamma-D-glutamyl-L-lysyl-D-alanyl-D-alanine. MurAc(oyl-L-Ala-D-gamma-Glu-L-Lys-D-Ala-D-Ala)-diphospho-undecaprenol + UDP-N-acetyl-alpha-D-glucosamine <=> Undecaprenyl-diphospho-N-acetylmuramoyl-(N-acetylglucosamine)-L-alanyl-gamma-D-glutamyl-L-lysyl-D-alanyl-D-alanine + UDP (R05662, EC 2.4.1.227). Catalysed by UDP-N-acetylglucosamine--N-acetylmuramyl-(pentapeptide) pyrophosphoryl-undecaprenol N-acetylglucosamine transferase: murG (M8T91_11950).
- UDP-N-acetylmuramoyl-L-alanyl-gamma-D-glutamyl-meso-2,6-diaminopimelate + D-Alanyl-D-alanine => UDP-N-acetylmuramoyl-L-alanyl-D-glutamyl-6-carboxy-L-lysyl-D-alanyl-D-alanine. ATP + UDP-N-acetylmuramoyl-L-alanyl-gamma-D-glutamyl-meso-2,6-diaminopimelate + D-Alanyl-D-alanine <=> ADP + Orthophosphate + UDP-N-acetylmuramoyl-L-alanyl-D-glutamyl-6-carboxy-L-lysyl-D-alanyl-D-alanine (R04617, EC 6.3.2.10). Catalysed by UDP-N-acetylmuramoyl-tripeptide--D-alanyl-D-alanine ligase: murF.
- UDP-N-acetylmuramoyl-L-alanyl-D-glutamyl-6-carboxy-L-lysyl-D-alanyl-D-alanine + di-trans,poly-cis-Undecaprenyl phosphate => Undecaprenyl-diphospho-N-acetylmuramoyl-L-alanyl-D-glutamyl-meso-2,6-diaminopimeloyl-D-alanyl-D-alanine. UDP-N-acetylmuramoyl-L-alanyl-D-glutamyl-6-carboxy-L-lysyl-D-alanyl-D-alanine + di-trans,poly-cis-Undecaprenyl phosphate <=> UMP + Undecaprenyl-diphospho-N-acetylmuramoyl-L-alanyl-D-glutamyl-meso-2,6-diaminopimeloyl-D-alanyl-D-alanine (R05630, EC 2.7.8.13). Catalysed by phospho-N-acetylmuramoyl-pentapeptide-transferase: mraY.
- Undecaprenyl-diphospho-N-acetylmuramoyl-L-alanyl-D-glutamyl-meso-2,6-diaminopimeloyl-D-alanyl-D-alanine => Undecaprenyl-diphospho-N-acetylmuramoyl-(N-acetylglucosamine)-L-alanyl-D-glutamyl-meso-2,6-diaminopimeloyl-D-alanyl-D-alanine. Undecaprenyl-diphospho-N-acetylmuramoyl-L-alanyl-D-glutamyl-meso-2,6-diaminopimeloyl-D-alanyl-D-alanine + UDP-N-acetyl-alpha-D-glucosamine <=> Undecaprenyl-diphospho-N-acetylmuramoyl-(N-acetylglucosamine)-L-alanyl-D-glutamyl-meso-2,6-diaminopimeloyl-D-alanyl-D-alanine + UDP (R05032, EC 2.4.1.227). Catalysed by UDP-N-acetylglucosamine--N-acetylmuramyl-(pentapeptide) pyrophosphoryl-undecaprenol N-acetylglucosamine transferase: murG.
- UDP-N-acetyl-3-(1-carboxyvinyl)-D-glucosamine => UDP-N-acetylmuramate. UDP-N-acetylmuramate + NADP+ <=> UDP-N-acetyl-3-(1-carboxyvinyl)-D-glucosamine + NADPH + H+ (R03192, EC 1.3.1.98). Catalysed by UDP-N-acetylmuramate dehydrogenase: murB.
- trans,trans-Farnesyl diphosphate => di-trans,poly-cis-Undecaprenyl diphosphate. trans,trans-Farnesyl diphosphate + 8 Isopentenyl diphosphate <=> di-trans,poly-cis-Undecaprenyl diphosphate + 8 Diphosphate (R06447, EC 2.5.1.31). Catalysed by undecaprenyl diphosphate synthase: uppS (M8T91_07310).

## Other genes on the map
- ftsW (M8T91_11955): peptidoglycan glycosyltransferase [K03588; EC 2.4.99.28]
- mrcB (M8T91_16210): penicillin-binding protein 1B [K05365; EC 2.4.99.28, 3.4.16.4]
- mrdA (M8T91_12735): penicillin-binding protein 2 [K05515; EC 3.4.16.4]
- rodA (M8T91_12730): peptidoglycan glycosyltransferase [K05837; EC 2.4.99.28]
